# Cationic antimicrobial peptide (CAMP) resistance - Sulfurimonas aquatica
KEGG pathway saqt01503
Organism: Sulfurimonas aquatica (Prokaryotes > Bacteria > Campylobacterota > Sulfurimonas)
The steps and any description are KEGG's general ones. This genome's genes are matched to them by orthology.
Only part of this genome's gene assignments is listed here.
Class: Human Diseases > Drug resistance: antimicrobial

Cationic antimicrobial peptides (CAMPs) play an important role in host defense against microbial infection and are key components of the innate immune response. These are found among all classes of life ranging from prokaryotes to humans. In addition to the natural peptides, thousands of synthetic variants have been produced. CAMPs weaken the integrity of the bacterial inner and outer membranes and subsequently kill bacterial cells. On the other hand, bacteria have developed a number of mechanisms against CAMPs. These resistance mechanisms include decreased affinity to CAMPs by substitution of anionic cell surface constituents with cationic molecules; biosynthesis and crosslinking of cell envelope components; external trapping mechanisms that bind or neutralize the CAMPs by direct secretion of proteins, or the release of CAMPs binding molecules from the host cell surface; membrane efflux pumps; and production of peptidases.

[Interactions and regulation (reference wiring, genes placed by orthology)]
* lpxA activates KDO2-lipid A.

[Genes]
* lpxA (GJV85_04815): acyl-ACP--UDP-N-acetylglucosamine O-acyltransferase [K00677; EC 2.3.1.129]
* GJV85_09335: AMIN domain-containing protein [K01448; EC 3.5.1.28]
* GJV85_04850: peptidylprolyl isomerase [K03767; EC 5.2.1.8]
* GJV85_08015: TolC family protein [K12340]
